5-phospho-alpha-D-ribose 1-diphosphate biosynthesis in Lysinibacillus odysseyi 34hs-1 = NBRC 100172

Class: Metabolic intermediate biosynthesis. Proteins placed by automatic annotation (unreviewed entries).

Sub-pathway: 5-phospho-alpha-D-ribose 1-diphosphate from D-ribose 5-phosphate (route I)
Step 1 of 1: ribose-phosphate diphosphokinase (EC 2.7.6.1). Genes: prs (CD32_02625, A0A0A3IYF9)
  D-ribose 5-phosphate + ATP = 5-phospho-alpha-D-ribose 1-diphosphate + AMP + H(+) [RHEA:15609]

Not placed at a step:
Member: phosphopentomutase (EC 5.4.2.7). Genes: deoB (CD32_10370, A0A0A3IPT0)
  alpha-D-ribose 1-phosphate = D-ribose 5-phosphate [RHEA:18793]
  2-deoxy-alpha-D-ribose 1-phosphate = 2-deoxy-D-ribose 5-phosphate [RHEA:27658]
